Organism: Arabidopsis thaliana
Source: MapMan bin assignment (PLAZA 5.0)

Genes assigned to this bin (10):
ATTPPA, TPPB, TPPC, TPPD, TPPE, TPPF, TPPG, TPPH, TPPI, TPPJ

MapMan bin: Carbohydrate metabolism > trehalose metabolism > trehalose-6-phosphate phosphatase
Identifier: 3.3.2
Parent bin: Carbohydrate metabolism > trehalose metabolism
